Methionine Metabolism in Pseudoalteromonas denitrificans DSM 6059
Subsystem of EMBL GEMs Pseudoalteromonas denitrificans DSM 6059, a genome-scale metabolic model of Pseudoalteromonas denitrificans DSM 6059. It holds 17 reactions and 13 genes.
The model file names no subsystems; reactions are grouped by the subsystem or pathway that their identifiers have in BiGG, VMH, KEGG or MetaCyc, so a group may be only a fragment of its pathway.

1. Homoserine O trans acetylase, EC 2.3.1.31
   Acetyl-CoA + L-Homoserine <=> CoA + O Acetyl L homoserine  (cytosol)
   Genes: WP_091979081.1

2. Metb1, EC 2.5.1.48
   L-Cysteine + O Acetyl L homoserine => Acetate + L-Cystathionine + H+  (cytosol)

3. Cystathionine b-lyase, EC 4.4.1.8
   L-Cystathionine + H2O => L-Homocysteine + Ammonium + Pyruvate  (cytosol)
   Genes: WP_091991599.1

4. Methionine synthase, EC 2.1.1.13
   5-Methyltetrahydrofolate + L-Homocysteine => H+ + L-Methionine + 5,6,7,8-Tetrahydrofolate  (cytosol)
   Genes: WP_091979083.1 or WP_091979085.1 or WP_091991072.1

5. Methionine adenosyltransferase, EC 2.5.1.6
   ATP + H2O + L-Methionine => S-Adenosyl-L-methionine + Phosphate + Diphosphate  (cytosol)
   Genes: WP_091986663.1

6. Cytosine 5 methyltransferase, EC 2.1.1.37
   S-Adenosyl-L-methionine + Cytosine <=> S-Adenosyl-L-homocysteine + H+ + 5-Methylcytosine  (cytosol)

7. S-adenosylhomocysteine nucleosidase, EC 3.2.2.9
   S-Adenosyl-L-homocysteine + H2O => Adenine + S-Ribosyl-L-homocysteine  (cytosol)
   Genes: WP_091987379.1 or WP_091991782.1

8. S-ribosylhomocysteine cleavage enzyme, EC 4.4.1.21
   S-Ribosyl-L-homocysteine => 4,5-dihydroxy-2,3-pentanedione + L-Homocysteine  (cytosol)

9. 4,5-dihydroxy-2,3-pentanedione cyclization (spontaneous)
   4,5-dihydroxy-2,3-pentanedione => H2O + 4-hydroxy-5-methyl-3(2H)-furanone  (cytosol)
   Genes: none (spontaneous)

10. METS, EC 2.1.1.13
   5-Methyltetrahydrofolate + L-Homocysteine => L-Methionine + 5,6,7,8-Tetrahydrofolate  (cytosol)
   Genes: WP_091979085.1 or WP_091991072.1

11. Methionine g lyase, EC 4.4.1.11
   H2O + L-Methionine => 2-Oxobutanoate + Ammonium + Methanethiol  (cytosol)
   Genes: WP_091988975.1

12. Methionine oxidation (spontaneous)
   Hydrogen peroxide + L-Methionine => H2O + L-Methionine Sulfoxide  (cytosol)
   Genes: none (spontaneous)

13. L-methionine-S-oxide reductase, EC 1.8.4.14
   L-Methionine Sulfoxide + Reduced thioredoxin => H2O + L-Methionine + Oxidized thioredoxin  (cytosol)
   Genes: WP_091983720.1

14. Methionine oxidation 2 (spontaneous)
   Hydrogen peroxide + L-Methionine => H2O + L-methionine-R-sulfoxide  (cytosol)
   Genes: none (spontaneous)

15. L-methionine-R-sulfoxide reductase, EC 1.8.4.14
   L-methionine-R-sulfoxide + Reduced thioredoxin => H2O + L-Methionine + Oxidized thioredoxin  (cytosol)
   Genes: WP_091984363.1 and WP_091990267.1

16. Homoserine O-succinyltransferase, EC 2.3.1.46
   L-Homoserine + Succinyl-CoA => CoA + O-Succinyl-L-homoserine  (cytosol)
   Genes: WP_091979081.1

17. O-succinylhomoserine lyase (L-cysteine), EC 2.5.1.48
   L-Cysteine + O-Succinyl-L-homoserine => L-Cystathionine + H+ + Succinate  (cytosol)
   Genes: WP_091987034.1

Genes: WP_091987379.1, WP_091991782.1, WP_091991599.1, WP_091979081.1, WP_091986663.1, WP_091988975.1, WP_091979083.1, WP_091979085.1, WP_091991072.1, WP_091983720.1, WP_091984363.1, WP_091990267.1, WP_091987034.1